(R)-pantothenate biosynthesis in Krasilnikovia cinnamomea

Class: Cofactor biosynthesis. Proteins placed by automatic annotation (unreviewed entries).

Sub-pathway: (R)-pantoate from 3-methyl-2-oxobutanoate
Step 1 of 2: 3-methyl-2-oxobutanoate hydroxymethyltransferase (EC 2.1.2.11). Genes: panB (EV385_2735, A0A4Q7ZKS6), panB (EV385_4694, A0A4Q7ZP35)
  (6R)-5,10-methylene-5,6,7,8-tetrahydrofolate + 3-methyl-2-oxobutanoate + H2O = 2-dehydropantoate + (6S)-5,6,7,8-tetrahydrofolate [RHEA:11824]
Step 2 of 2: 2-dehydropantoate 2-reductase (EC 1.1.1.169). Genes: EV385_3934 (A0A4Q7ZNN4)
  (R)-pantoate + NADP(+) = 2-dehydropantoate + NADPH + H(+) [RHEA:16233]

Sub-pathway: beta-alanine from L-aspartate
Step 1 of 1: aspartate 1-decarboxylase (EC 4.1.1.11). Genes: panD (EV385_2390, A0A4Q7ZK23), panD (EV385_2731, A0A4Q7ZL61)
  L-aspartate + H(+) = beta-alanine + CO2 [RHEA:19497]

Sub-pathway: (R)-pantothenate from (R)-pantoate and beta-alanine
Step 1 of 1: pantoate--beta-alanine ligase (AMP-forming) (EC 6.3.2.1). Genes: panC (EV385_2391, A0A4V2G6Z8)
  (R)-pantoate + beta-alanine + ATP = (R)-pantothenate + AMP + diphosphate + H(+) [RHEA:10912]
